EMBL GEMs Tamlana agarivorans JW 26: Transport, extracellular
Organism: Tamlana agarivorans JW 26
27 reactions and 15 genes.
The model file names no subsystems; reactions are grouped by the subsystem or pathway that their identifiers have in BiGG, VMH, KEGG or MetaCyc, so a group may be only a fragment of its pathway.

- Acetaldehyde [extracellular space] ⇌ Acetaldehyde [cytosol]. Acetaldehyde reversible transport, spontaneous (no gene).
- L-Alanine [extracellular space] + Sodium [extracellular space] → L-Alanine [cytosol] + Sodium [cytosol]. Alanine-Sodium symporter, encoded by WP_067148980.1.
- D Arabinose [extracellular space] ⇌ D Arabinose [cytosol]. D arabinose reversible transport, no gene assigned.
- Choline [extracellular space] + H+ [extracellular space] ⇌ Choline [cytosol] + H+ [cytosol]. Choline transport via proton symport, no gene assigned.
- CO2 [extracellular space] ⇌ CO2 [cytosol]. CO2 transporter via diffusion, spontaneous (no gene).
- Deoxyadenosine [extracellular space] + H+ [extracellular space] → Deoxyadenosine [cytosol] + H+ [cytosol]. Deoxyadenosine transport in via proton symport, encoded by WP_067144796.1.
- Deoxycytidine [extracellular space] + H+ [extracellular space] → Deoxycytidine [cytosol] + H+ [cytosol]. Deoxycytidine transport in via proton symport, encoded by WP_067144796.1.
- Deoxyuridine [extracellular space] + H+ [extracellular space] → Deoxyuridine [cytosol] + H+ [cytosol]. Deoxyuridine transport in via proton symport, encoded by WP_067144796.1.
- Ethanolamine [extracellular space] ⇌ Ethanolamine [cytosol]. Ethanolamine transport via diffusion  extracellular, no gene assigned.
- D-Glucose [extracellular space] + H+ [extracellular space] → D-Glucose [cytosol] + H+ [cytosol]. D-glucose transport in via proton symport, encoded by WP_067147849.1.
- Glycolate [extracellular space] + H+ [extracellular space] ⇌ Glycolate [cytosol] + H+ [cytosol]. Glycolate transport via proton symport, reversible, no gene assigned.
- H2O [extracellular space] ⇌ H2O [cytosol]. H2O transport via diffusion, encoded by WP_067149646.1 (can also be spontaneous).
- Hydrogen sulfide [extracellular space] ⇌ Hydrogen sulfide [cytosol]. H2St, spontaneous (no gene).
- H+ [extracellular space] + Potassium [extracellular space] → H+ [cytosol] + Potassium [cytosol]. Potassium reversible transport  via proton symport, encoded by WP_067144768.1 or WP_067145961.1 or WP_067149912.1 or (WP_067144768.1 and WP_067144769.1).
- H+ [extracellular space] + Lactose [extracellular space] ⇌ H+ [cytosol] + Lactose [cytosol]. Lactose transport via proton symport, no gene assigned.
- H+ [extracellular space] + Melibiose [extracellular space] → H+ [cytosol] + Melibiose [cytosol]. Melibiose transport in via symport, no gene assigned.
- Nicotinate [extracellular space] → Nicotinate [cytosol]. Nicotinic acid transport, no gene assigned.
- Sodium [cytosol] + H+ [extracellular space] → H+ [cytosol] + Sodium [extracellular space]. Sodium proton antiporter  HNA is 11, encoded by WP_067146282.1 or WP_067146798.1 or WP_067148054.1.
- Ammonium [extracellular space] ⇌ Ammonium [cytosol]. Ammonia reversible transport, encoded by WP_067144981.1 (can also be spontaneous).
- Nitric oxide [extracellular space] ⇌ Nitric oxide [cytosol]. NO transport (diffusion), no gene assigned.
- O2 [extracellular space] ⇌ O2 [cytosol]. O2 transport  diffusion, spontaneous (no gene).
- H+ [extracellular space] + Phosphate [extracellular space] ⇌ H+ [cytosol] + Phosphate [cytosol]. Phosphate reversible transport via symport, encoded by WP_067149252.1.
- Ornithine [cytosol] + Putrescine [extracellular space] ⇌ Putrescine [cytosol] + Ornithine [extracellular space]. Putrescine/ornithine antiporter, encoded by WP_067151666.1.
- 2 Sodium [extracellular space] + Sulfate [extracellular space] → 2 Sodium [cytosol] + Sulfate [cytosol]. SO4t4 2, encoded by WP_067150320.1.
- Urea [extracellular space] ⇌ Urea [cytosol]. Urea transport via facilitate diffusion, no gene assigned.
- H+ [extracellular space] + Uridine [extracellular space] → H+ [cytosol] + Uridine [cytosol]. Uridine transport in via proton symport, encoded by WP_067144796.1.
- Xanthine [extracellular space] ⇌ Xanthine [cytosol]. Xanthine reversible transport, no gene assigned.

Genes: WP_067148980.1, WP_067144796.1, WP_067147849.1, WP_067149646.1, WP_067144768.1, WP_067145961.1, WP_067149912.1, WP_067144769.1, WP_067146282.1, WP_067146798.1, WP_067148054.1, WP_067144981.1, WP_067149252.1, WP_067151666.1, WP_067150320.1